A KEGG organism pathway
Organism: Peribacillus muralis (Prokaryotes > Bacteria > Bacilli > Peribacillus)
Genes are placed on KEGG's reference pathway by orthology. The organism may not use every step.

Reactions:
- L-Selenocysteine => L-Alanine + Hydrogen selenide. L-Selenocysteine + Reduced acceptor <=> Hydrogen selenide + L-Alanine + Acceptor (R03599, EC 4.4.1.16). Catalysed by cysteine desulfurase / selenocysteine lyase: ABE28_021735.
- L-Seryl-tRNA(Sec) + Selenophosphoric acid => L-Selenocysteinyl-tRNA(Sec). L-Seryl-tRNA(Sec) + Selenophosphoric acid <=> L-Selenocysteinyl-tRNA(Sec) + Orthophosphate (R08219, EC 2.9.1.1). Catalysed by L-seryl-tRNA(Ser) seleniumtransferase: ABE28_010880.
- Selenate => Adenylyl selenate. ATP + Selenate <=> Diphosphate + Adenylyl selenate (R04929, EC 2.7.7.4). Catalysed by sulfate adenylyltransferase: ABE28_012530, ABE28_012085.
- L-Selenocysteine => L-Selenocystathionine. O-Phosphorylhomoserine + L-Selenocysteine <=> L-Selenocystathionine + Orthophosphate (R04944, EC 2.5.1.48). Catalysed by cystathionine gamma-synthase: ABE28_005515.
- L-Selenocystathionine => Selenohomocysteine. L-Selenocystathionine + H2O <=> Selenohomocysteine + Ammonia + Pyruvate (R04941, EC 4.4.1.13). Catalysed by cysteine-S-conjugate beta-lyase: ABE28_005510; cysteine-S-conjugate beta-lyase: ABE28_021360.
- Selenohomocysteine => L-Selenomethionine. Selenohomocysteine + 5-Methyltetrahydropteroyltri-L-glutamate <=> L-Selenomethionine + Tetrahydropteroyltri-L-glutamate (R09365, EC 2.1.1.13). Catalysed by 5-methyltetrahydrofolate--homocysteine methyltransferase: ABE28_012990; methionine synthase / methylenetetrahydrofolate reductase (NADH): ABE28_012995.
- L-Selenomethionine => Methaneselenol. L-Selenomethionine + H2O <=> Methaneselenol + Ammonia + 2-Oxobutanoate (R04770, EC 4.4.1.11). Catalysed by methionine-gamma-lyase: ABE28_002570.
- L-Selenomethionine => Selenomethionyl-tRNA(Met). ATP + L-Selenomethionine + tRNA(Met) <=> AMP + Diphosphate + Selenomethionyl-tRNA(Met) (R04773, EC 6.1.1.10). Catalysed by methionyl-tRNA synthetase: ABE28_000165.
- L-Selenocysteine => L-Selenocystathionine. O-Succinyl-L-homoserine + L-Selenocysteine <=> L-Selenocystathionine + Succinate (R04946, EC 2.5.1.48). Catalysed by cystathionine gamma-synthase: ABE28_005515.
- Selenite => Hydrogen selenide. Hydrogen selenide + 3 NADP+ + 3 H2O <=> Selenite + 3 NADPH + 5 H+ (R03596, EC 1.8.1.9). Catalysed by thioredoxin reductase (NADPH): ABE28_009785, ABE28_022200, ABE28_014520, ABE28_012725.
- Methylselenic acid => Methaneselenol. 2 NADPH + 2 H+ + Methylselenic acid <=> 2 NADP+ + 2 H2O + Methaneselenol (R09372, EC 1.8.1.9). Catalysed by thioredoxin reductase (NADPH): ABE28_009785, ABE28_022200, ABE28_014520, ABE28_012725.

This pathway is Selenocompound metabolism - Peribacillus muralis.
KEGG pathway bmur00450
Class: Metabolism > Metabolism of other amino acids
